# Protein homeostasis > proteolysis > metallopeptidase activities

Organism: Beta vulgaris
Source: MapMan bin assignment (PLAZA 5.0)

Protein homeostasis > proteolysis > metallopeptidase activities > M3-class metalloprotease (3):
EL10Ac3g05815, EL10Ac6g13421, EL10Ac6g13308

Protein homeostasis > proteolysis > metallopeptidase activities > M8-class metalloprotease (Leishmanolysin) (1):
EL10Ac1g01765

Protein homeostasis > proteolysis > metallopeptidase activities > M10-class metalloprotease (Matrixin) (4):
EL10Ac1g00816, EL10Ac6g13745, EL10Ac6g13744, EL10Ac6g13746

Protein homeostasis > proteolysis > metallopeptidase activities > M16 families (4):
EL10Ac3g07087, EL10Ac7g15852, EL10Ac8g18336, EL10Ac8g19244

Protein homeostasis > proteolysis > metallopeptidase activities > M48 families (9):
EL10Ac1g00369, EL10Ac3g05113, EL10Ac3g05114, EL10Ac3g05115, EL10Ac3g05116, EL10Ac3g05117, EL10Ac3g05118, EL10Ac3g05764, EL10Ac6g15359

Protein homeostasis > proteolysis > metallopeptidase activities > aminopeptidase activities (16):
EL10Ac4g09407, EL10Ac1g00863, EL10Ac9g21143, EL10Ac9g20777, EL10Ac8g18855, EL10Ac7g16831, EL10Ac6g14482, EL10Ac4g08662, EL10Ac9g22068, EL10Ac2g03818, EL10Ac3g06198, EL10Ac1g01028, EL10Ac7g16828, EL10Ac5g12795, EL10Ac2g03540, EL10Ac6g15763

Protein homeostasis > proteolysis > metallopeptidase activities > carboxypeptidase activities (6):
EL10Ac1g01606, EL10Ac1g01960, EL10Ac3g06276, EL10Ac3g06545, EL10Ac6g13486, EL10Ac7g16836

Protein homeostasis > proteolysis > metallopeptidase activities > FtsH endopeptidase activities (8):
EL10Ac1g01811, EL10Ac1g01987, EL10Ac2g03856, EL10Ac3g05340, EL10Ac6g13915, EL10Ac7g16046, EL10Ac7g16127, EL10Ac9g20989

Identifier: 19.4.5
Parent bin: Protein homeostasis > proteolysis
Child terms with annotated genes: Protein homeostasis > proteolysis > metallopeptidase activities > M3-class metalloprotease (3); Protein homeostasis > proteolysis > metallopeptidase activities > M8-class metalloprotease (Leishmanolysin) (1); Protein homeostasis > proteolysis > metallopeptidase activities > M10-class metalloprotease (Matrixin) (4); Protein homeostasis > proteolysis > metallopeptidase activities > M16 families (4); Protein homeostasis > proteolysis > metallopeptidase activities > M48 families (9); Protein homeostasis > proteolysis > metallopeptidase activities > aminopeptidase activities (16); Protein homeostasis > proteolysis > metallopeptidase activities > carboxypeptidase activities (6); Protein homeostasis > proteolysis > metallopeptidase activities > FtsH endopeptidase activities (8)
